ent-kaurene biosynthesis I

Organism: Camptotheca acuminata
Source: CacuminataCyc enzyme list, placed on PMN pathways by enzyme name (computationally predicted pathway/genome database)

Identifier: PWY-5032
Pathway class: Gibberellin and Gibberellin Precursor Biosynthesis
Part of: superpathway of gibberellin GA12 biosynthesis
Linked pathways: ent-kaurene -> GA12 biosynthesis
Evidence in the reference record: experimental

Summary (from the reference record of this pathway):
General information: The biosynthesis of ent-kaurene represents the first committed step in the biosynthesis of gibberellins in the terpenoid biosynthesis. As diterpenoids, gibberellins are synthesized from the geranylgeranyl diphosphate (GGPP), which is also an essential precursor in the biosynthesis of several isoprenoids necessary for plant growth and development such as carotenoids, prenyl quinines, chlorophylls and formation of geranygeranylated proteins. GGPP synthase catalyzes the condensation of IPP (originating, in plants, from the plastidic methylerythritol phosphate pathway I) with an allylic prenyl diphosphate FPP to give GGPP. Cyclization of the linear GGPP to the tetracyclic ent-kaurene occurs in two steps; first GGPP is converted to the bicyclic compound ent-copalyl diphosphate by an enzyme called copalyl diphosphate synthase (CPS) which is then converted to ent-kaurene by an ent-kaurene synthase (KS). In Arabidopsis, these enzymes have been shown to be localized in plastids. In the fungi Gibberella fujikuroi and Phaeosphaeria spp. CPS and KS activities reside in the same protein, albeit in separate catalytic sites [PMID 9268298, 10644675, 10803977]. In plants, however, both activities are carried by two separate enzymes. In Arabidopsis CPS transcripts are present in much lower quantities than those of KS transcripts, indicating that CPS may act as a bottle-neck regulator functioning as a branch point in terpenoid biosynthesis, and committing to the synthesis of ent-kaurenoids and GAs.

Reaction steps:
1. geranylgeranyl diphosphate => (-)-ent-copalyl diphosphate (EC 5.5.1.13; 5.5.1.13-RXN)
   enzyme: ent-copalyl diphosphate synthase, encoded by CACGENE19734, CACGENE03239, CACGENE03240
2. (-)-ent-copalyl diphosphate => diphosphate + ent-kaurene (EC 4.2.3.19; 4.2.3.19-RXN)
   enzyme: ent-kaurene synthase, encoded by CACGENE17338

Genes (4): CACGENE19734, CACGENE03239, CACGENE03240, CACGENE17338
